Glycine, serine, alanine, and threonine metabolism in Ekhidna lutea DSM 19307
Subsystem of EMBL GEMs Ekhidna lutea DSM 19307, a genome-scale metabolic model of Ekhidna lutea DSM 19307. It holds 3 reactions and 2 genes.
The model file names no subsystems; reactions are grouped by the subsystem or pathway that their identifiers have in BiGG, VMH, KEGG or MetaCyc, so a group may be only a fragment of its pathway.

reaction | equation | compartment | EC | gene rule | PMID
Glycine C acetyltransferase  irreversible | L-2-Amino-3-oxobutanoate + CoA -> Acetyl-CoA + Glycine | cytosol | 2.3.1.37 | WP_089356572.1 | -
L-allo-Threonine Aldolase | L-Allo-threonine -> Acetaldehyde + Glycine | cytosol | 4.1.2.5 | WP_089354853.1 | -
Threonine aldolase | L-Threonine -> Acetaldehyde + Glycine | cytosol | 4.1.2.5 | WP_089354853.1 | -

Genes: WP_089356572.1, WP_089354853.1